Manes.14G126300 targets
Manihot esculenta, PlantRegMap

Method: promoter motif matches that lie in conserved elements or pass the FunTFBS conservation filter

Targets with a functional binding site (FunTFBS) (12):
Manes.05G082300, Manes.10G021600, Manes.11G130900, Manes.14G048400, Manes.09G043600, Manes.08G060800, Manes.01G129900, Manes.04G104500, Manes.02G160900, Manes.07G114000, Manes.06G041800, Manes.01G182100

Targets with a motif in a conserved element (32):
Manes.12G110900, Manes.01G067700, Manes.02G027900, Manes.17G024700, Manes.03G039000, Manes.05G029500, Manes.07G130100, Manes.01G089800, Manes.17G024900, Manes.15G004500, Manes.05G123400, Manes.08G078900, Manes.15G148800, Manes.01G057100, Manes.11G137200, Manes.08G054900, Manes.14G014300, Manes.S076400, Manes.02G006400, Manes.04G034600, Manes.01G272100, Manes.02G058300, Manes.15G053000, Manes.02G152200, Manes.12G045100,
Manes.01G252400, Manes.12G116000, Manes.18G067200, Manes.05G136400, Manes.05G176800, Manes.02G047600, Manes.08G035300
